Protein ubiquitination in Aspergillus felis

Class: Protein modification. Proteins placed by automatic annotation (unreviewed entries).

Member: [phosphatase 2A protein]-leucine-carboxy methyltransferase (EC 2.1.1.233). Genes: CNMCM7691_004713 (A0A8H6V7U6)
  [phosphatase 2A protein]-C-terminal L-leucine + S-adenosyl-L-methionine = [phosphatase 2A protein]-C-terminal L-leucine methyl ester + S-adenosyl-L-homocysteine [RHEA:48544]
Other members. Genes: CNMCM7691_007462 (A0A8H6PX00), CNMCM7691_003648 (A0A8H6QD97), CNMCM7691_009126 (A0A8H6QKK7), CNMCM7691_005385 (A0A8H6QMJ8), CNMCM7691_000385 (A0A8H6QMS5), CNMCM7691_004547 (A0A8H6QSE4), CNMCM7691_007222 (A0A8H6QT00), CNMCM7691_006991 (A0A8H6QU68), CNMCM7691_001031 (A0A8H6QYH0), CNMCM7691_000200 (A0A8H6R055), CNMCM7691_004582 (A0A8H6UR87), CNMCM7691_008482 (A0A8H6UUW7), CNMCM7691_009760 (A0A8H6V219), CNMCM7691_009296 (A0A8H6V6Z0)
